MapMan bin: Protein homeostasis > autophagy > phagophore expansion > ATG8-binding cargo receptor activities > cargo receptor protein (PUX7/8/9/13)
Species: Oryza sativa ssp. japonica
Database: MapMan bin assignment (PLAZA 5.0)
Identifier: 19.3.3.1.4
Parent bin: Protein homeostasis > autophagy > phagophore expansion > ATG8-binding cargo receptor activities

Genes assigned to this bin (3):
- LOC4337356 (plant UBX domain-containing protein 7)
- LOC4346226 (plant UBX domain-containing protein 8)
- LOC4347631 (plant UBX domain-containing protein 8)
